Fatty acid biosynthesis in Mytilus galloprovincialis

Class: Lipid metabolism. Proteins placed by automatic annotation (unreviewed entries).

Member: 3-hydroxyacyl-[acyl-carrier-protein] dehydratase (EC 4.2.1.59); 3-oxoacyl-[acyl-carrier-protein] reductase (EC 1.1.1.100); beta-ketoacyl-[acyl-carrier-protein] synthase I (EC 2.3.1.41); enoyl-[acyl-carrier-protein] reductase (NADPH, Re-specific) (EC 1.3.1.39); enoyl-[acyl-carrier-protein] reductase (EC 1.3.1.104); [acyl-carrier-protein] S-acetyltransferase (EC 2.3.1.38); oleoyl-[acyl-carrier-protein] hydrolase (EC 3.1.2.14). Genes: MGAL_10B081010 (A0A8B6DAK4)
  a (3R)-hydroxyacyl-[ACP] = a (2E)-enoyl-[ACP] + H2O [RHEA:13097]
  (3R)-hydroxydecanoyl-[ACP] = (2E)-decenoyl-[ACP] + H2O [RHEA:41860]
  a (3R)-hydroxyacyl-[ACP] + NADP(+) = a 3-oxoacyl-[ACP] + NADPH + H(+) [RHEA:17397]
  a fatty acyl-[ACP] + malonyl-[ACP] + H(+) = a 3-oxoacyl-[ACP] + holo-[ACP] + CO2 [RHEA:22836]
  decanoyl-[ACP] + malonyl-[ACP] + H(+) = 3-oxododecanoyl-[ACP] + holo-[ACP] + CO2 [RHEA:41868]
  hexanoyl-[ACP] + malonyl-[ACP] + H(+) = 3-oxooctanoyl-[ACP] + holo-[ACP] + CO2 [RHEA:41836]
  tetradecanoyl-[ACP] + malonyl-[ACP] + H(+) = 3-oxohexadecanoyl-[ACP] + holo-[ACP] + CO2 [RHEA:41900]
  octanoyl-[ACP] + malonyl-[ACP] + H(+) = 3-oxodecanoyl-[ACP] + holo-[ACP] + CO2 [RHEA:41852]
  dodecanoyl-[ACP] + malonyl-[ACP] + H(+) = 3-oxotetradecanoyl-[ACP] + holo-[ACP] + CO2 [RHEA:41884]
  butanoyl-[ACP] + malonyl-[ACP] + H(+) = 3-oxohexanoyl-[ACP] + holo-[ACP] + CO2 [RHEA:41820]
  a 2,3-saturated acyl-[ACP] + NADP(+) = a (2E)-enoyl-[ACP] + NADPH + H(+) [RHEA:22564]
  (3R)-hydroxyhexadecanoyl-[ACP] = (2E)-hexadecenoyl-[ACP] + H2O [RHEA:41908]
  3-oxobutanoyl-[ACP] + NADPH + H(+) = (3R)-hydroxybutanoyl-[ACP] + NADP(+) [RHEA:41804]
  (3R)-hydroxyoctanoyl-[ACP] = (2E)-octenoyl-[ACP] + H2O [RHEA:41844]
  3-oxohexanoyl-[ACP] + NADPH + H(+) = (3R)-hydroxyhexanoyl-[ACP] + NADP(+) [RHEA:41824]
  hexadecanoyl-[ACP] + malonyl-[ACP] + H(+) = 3-oxooctadecanoyl-[ACP] + holo-[ACP] + CO2 [RHEA:41916]
  (3R)-hydroxytetradecanoyl-[ACP] = (2E)-tetradecenoyl-[ACP] + H2O [RHEA:41892]
  (3R)-hydroxybutanoyl-[ACP] = (2E)-butenoyl-[ACP] + H2O [RHEA:41808]
  (3R)-hydroxyhexanoyl-[ACP] = (2E)-hexenoyl-[ACP] + H2O [RHEA:41828]
  3-oxodecanoyl-[ACP] + NADPH + H(+) = (3R)-hydroxydecanoyl-[ACP] + NADP(+) [RHEA:41856]
  3-oxooctanoyl-[ACP] + NADPH + H(+) = (3R)-hydroxyoctanoyl-[ACP] + NADP(+) [RHEA:41840]
  3-oxohexadecanoyl-[ACP] + NADPH + H(+) = (3R)-hydroxyhexadecanoyl-[ACP] + NADP(+) [RHEA:41904]
  (2E)-butenoyl-[ACP] + NADPH + H(+) = butanoyl-[ACP] + NADP(+) [RHEA:41812]
  (3R)-hydroxydodecanoyl-[ACP] = (2E)-dodecenoyl-[ACP] + H2O [RHEA:41876]
  (2E)-hexenoyl-[ACP] + NADPH + H(+) = hexanoyl-[ACP] + NADP(+) [RHEA:41832]
  (2E)-hexadecenoyl-[ACP] + NADPH + H(+) = hexadecanoyl-[ACP] + NADP(+) [RHEA:41912]
  holo-[ACP] + acetyl-CoA = acetyl-[ACP] + CoA [RHEA:41788]
  hexadecanoyl-[ACP] + H2O = hexadecanoate + holo-[ACP] + H(+) [RHEA:41932]
  (2E)-decenoyl-[ACP] + NADPH + H(+) = decanoyl-[ACP] + NADP(+) [RHEA:41864]
  (2E)-dodecenoyl-[ACP] + NADPH + H(+) = dodecanoyl-[ACP] + NADP(+) [RHEA:41880]
  3-oxododecanoyl-[ACP] + NADPH + H(+) = (3R)-hydroxydodecanoyl-[ACP] + NADP(+) [RHEA:41872]
  tetradecanoyl-[ACP] + H2O = tetradecanoate + holo-[ACP] + H(+) [RHEA:30123]
  (2E)-octadecenoyl-[ACP] + NADPH + H(+) = octadecanoyl-[ACP] + NADP(+) [RHEA:41928]
  (2E)-tetradecenoyl-[ACP] + NADPH + H(+) = tetradecanoyl-[ACP] + NADP(+) [RHEA:41896]
  (2E)-octenoyl-[ACP] + NADPH + H(+) = octanoyl-[ACP] + NADP(+) [RHEA:41848]
  (3R)-hydroxyoctadecanoyl-[ACP] = (2E)-octadecenoyl-[ACP] + H2O [RHEA:41924]
  3-oxooctadecanoyl-[ACP] + NADPH + H(+) = (3R)-hydroxyoctadecanoyl-[ACP] + NADP(+) [RHEA:41920]
  acetyl-[ACP] + malonyl-[ACP] + H(+) = 3-oxobutanoyl-[ACP] + holo-[ACP] + CO2 [RHEA:41800]
  3-oxotetradecanoyl-[ACP] + NADPH + H(+) = (3R)-hydroxytetradecanoyl-[ACP] + NADP(+) [RHEA:41888]
Member: very-long-chain (3R)-3-hydroxyacyl-CoA dehydratase (EC 4.2.1.134). Genes: AM593_04475 (A0A409V6N8), MGAL_10B006607 (A0A8B6CI82), MGAL_10B033513 (A0A8B6DY75), MGAL_10B038179 (A0A8B6E3N0)
  a very-long-chain (3R)-3-hydroxyacyl-CoA = a very-long-chain (2E)-enoyl-CoA + H2O [RHEA:45812]
Other members. Genes: AM593_06173 (A0A3R5Q1Q5), MGAL_10B062314 (A0A8B6BQX1), MGAL_10B041654 (A0A8B6DYY7), MGAL_10B010723 (A0A8B6EI22), MGAL_10B004434 (A0A8B6FQA0), MGAL_10B086608 (A0A8B6GPY5), MGAL_10B079894 (A0A8B6H0W3), MGAL_10B079364 (A0A8B6HBH1), MGAL_10B009797 (A0A8B6HKA5)
